L-histidine degradation into L-glutamate in Nocardia fluminea

Class: Amino-acid degradation. Proteins placed by automatic annotation (unreviewed entries).

Sub-pathway: N-formimidoyl-L-glutamate from L-histidine
Step 1 of 3: histidine ammonia-lyase (EC 4.3.1.3). Genes: ATK86_6035 (A0A2N3VIX2)
  L-histidine = trans-urocanate + NH4(+) [RHEA:21232]
Step 2 of 3: urocanate hydratase (EC 4.2.1.49). Genes: hutU (ATK86_6037, A0A2N3VIU9)
  4-imidazolone-5-propanoate = trans-urocanate + H2O [RHEA:13101]
Step 3 of 3: imidazolonepropionase (EC 3.5.2.7). Genes: hutI (ATK86_6034, A0A2N3VIZ9)
  4-imidazolone-5-propanoate + H2O = N-formimidoyl-L-glutamate [RHEA:23660]

Sub-pathway: L-glutamate from N-formimidoyl-L-glutamate (hydrolase route)
Step 1 of 1: formimidoylglutamase (EC 3.5.3.8). Genes: hutG (ATK86_6033, A0A2N3VIY2)
  N-formimidoyl-L-glutamate + H2O = formamide + L-glutamate [RHEA:22492]
